Fatty acid biosynthesis in unclassified Phascolarctobacterium (metagenomic species pangenome msp_0413)
Subsystem of Gut microbiome atlas model msp_0413, a genome-scale metabolic model of unclassified Phascolarctobacterium (metagenomic species pangenome msp_0413). It holds 34 reactions.
The model file names no subsystems; reactions are grouped by the subsystem or pathway that their identifiers have in BiGG, VMH, KEGG or MetaCyc, so a group may be only a fragment of its pathway.

1. Acetyl-CoA:carbon-dioxide ligase (ADP-forming) (rxn00533), EC 6.4.1.2
   ATP + Acetyl-CoA + H2CO3 <-> ADP + Phosphate + H+ + Malonyl-CoA  (cytosol)

2. malonyl-ACP:[acyl-carrier-protein] transferase (rxn05465), EC 2.3.1.0, 2.3.1.39, 2.3.1.85, 2.3.1.86
   Malonyl-CoA + ACP <-> CoA + Malonyl-acyl-carrierprotein-  (cytosol)

3. Octanoyl-[acyl-carrier protein]:malonyl-[acyl-carrier-protein] (rxn05343), EC 2.3.1.41, 2.3.1.85, 2.3.1.86, 2.3.1.179, 2.3.1.180
   H+ + Octanoyl-ACP + Malonyl-acyl-carrierprotein- -> CO2 + 3-oxodecanoyl-acp + ACP  (cytosol)

4. (3R)-3-Hydroxydecanoyl-[acyl-carrier-protein]:NADP+ oxidoreductase (rxn05338), EC 1.1.1.100, 2.3.1.85, 2.3.1.86
   NADPH + H+ + 3-oxodecanoyl-acp -> NADP + (R)-3-Hydroxydecanoyl-[acyl-carrier protein]  (cytosol)

5. (3R)-3-Hydroxybutanoyl-[acyl-carrier-protein] hydro-lyase (rxn05333), EC 2.3.1.85, 2.3.1.86, 4.2.1.58, 4.2.1.60, 4.2.1.61
   (R)-3-Hydroxydecanoyl-[acyl-carrier protein] <-> H2O + (2E)-Decenoyl-[acp]  (cytosol)

6. Decanoyl-[acyl-carrier protein]:malonyl-CoA (rxn05327), EC 1.3.1.9, 2.3.1.86
   NADH + H+ + (2E)-Decenoyl-[acp] -> NAD + Decanoyl-ACP  (cytosol)

7. Decanoyl-[acyl-carrier protein]:malonyl-[acyl-carrier-protein] (rxn05348), EC 2.3.1.41, 2.3.1.85, 2.3.1.86, 2.3.1.179, 2.3.1.180
   H+ + Decanoyl-ACP + Malonyl-acyl-carrierprotein- -> CO2 + 3-oxododecanoyl-acp + ACP  (cytosol)

8. (3R)-3-Hydroxydodecanoyl-[acyl-carrier-protein]:NADP+ oxidoreductase (rxn05340), EC 1.1.1.100, 2.3.1.85, 2.3.1.86
   NADPH + H+ + 3-oxododecanoyl-acp -> NADP + D-3-Hydroxydodecanoyl-[acp]  (cytosol)

9. (3R)-3-Hydroxybutanoyl-[acyl-carrier-protein] hydro-lyase (rxn05331), EC 2.3.1.85, 2.3.1.86, 4.2.1.58, 4.2.1.60, 4.2.1.61
   D-3-Hydroxydodecanoyl-[acp] <-> H2O + (2E)-Dodecenoyl-[acp]  (cytosol)

10. Dodecanoyl-[acyl-carrier protein]:malonyl-CoA (rxn05324), EC 1.3.1.9, 2.3.1.86
   NADH + H+ + (2E)-Dodecenoyl-[acp] -> NAD + Dodecanoyl-ACP  (cytosol)

11. dodecanoyl-[acyl-carrier-protein]:malonyl-[acyl-carrier-protein] (rxn05345), EC 2.3.1.41, 2.3.1.85, 2.3.1.86, 2.3.1.179, 2.3.1.180
   H+ + Dodecanoyl-ACP + Malonyl-acyl-carrierprotein- -> CO2 + 3-oxotetradecanoyl-acp + ACP  (cytosol)

12. (3R)-3-Hydroxytetradecanoyl-[acyl-carrier-protein]:NADP+ (rxn05342), EC 1.1.1.100, 2.3.1.85, 2.3.1.86
   NADPH + H+ + 3-oxotetradecanoyl-acp -> NADP + HMA  (cytosol)

13. (3R)-3-Hydroxypalmitoyl-[acyl-carrier-protein] hydro-lyase (rxn05335), EC 2.3.1.85, 2.3.1.86, 4.2.1.61
   HMA <-> H2O + (2E)-Tetradecenoyl-[acp]  (cytosol)

14. Tetradecanoyl-[acyl-carrier protein]:malonyl-CoA (rxn05323), EC 1.3.1.9, 2.3.1.86
   NADH + H+ + (2E)-Tetradecenoyl-[acp] -> NAD + Myristoyl-ACP  (cytosol)

15. Tetradecanoyl-[acyl-carrier protein]:malonyl-[acyl-carrier-protein] (rxn05344), EC 2.3.1.41, 2.3.1.85, 2.3.1.86, 2.3.1.179, 2.3.1.180
   H+ + Myristoyl-ACP + Malonyl-acyl-carrierprotein- -> CO2 + 3-oxohexadecanoyl-acp + ACP  (cytosol)

16. (3R)-3-Hydroxypalmitoyl-[acyl-carrier-protein]:NADP+ oxidoreductase (rxn05336), EC 1.1.1.100, 2.3.1.85, 2.3.1.86
   NADPH + H+ + 3-oxohexadecanoyl-acp -> NADP + R-3-hydroxypalmitoyl-acyl-carrierprotein-  (cytosol)

17. (3R)-3-Hydroxypalmitoyl-[acyl-carrier-protein] hydro-lyase (rxn05332), EC 2.3.1.85, 2.3.1.86, 4.2.1.61
   R-3-hydroxypalmitoyl-acyl-carrierprotein- <-> H2O + (2E)-Hexadecenoyl-[acp]  (cytosol)

18. Hexadecanoyl-[acyl-carrier protein]:malonyl-CoA (rxn05328), EC 1.3.1.9, 2.3.1.86
   NADH + H+ + (2E)-Hexadecenoyl-[acp] -> NAD + hexadecanoyl-acp  (cytosol)

19. butyryl-[acyl-carrier protein]:malonyl-[acyl-carrier-protein] (rxn05346), EC 2.3.1.41, 2.3.1.85, 2.3.1.86, 2.3.1.179, 2.3.1.180
   H+ + Butyryl-ACP + Malonyl-acyl-carrierprotein- -> CO2 + 3-Oxohexanoyl-[acp] + ACP  (cytosol)

20. (3R)-3-Hydroxyhexanoyl-[acyl-carrier-protein]:NADP+ oxidoreductase (rxn05337), EC 1.1.1.100, 2.3.1.85, 2.3.1.86
   NADPH + H+ + 3-Oxohexanoyl-[acp] -> NADP + D-3-Hydroxyhexanoyl-[acp]  (cytosol)

21. (3R)-3-Hydroxybutanoyl-[acyl-carrier-protein] hydro-lyase (rxn05330), EC 2.3.1.85, 2.3.1.86, 4.2.1.58
   D-3-Hydroxyhexanoyl-[acp] <-> H2O + (2E)-Hexenoyl-[acp]  (cytosol)

22. Hexanoyl-[acyl-carrier protein]:malonyl-CoA (rxn05326), EC 1.3.1.9, 2.3.1.86
   NADH + H+ + (2E)-Hexenoyl-[acp] -> NAD + Hexanoyl-ACP  (cytosol)

23. hexanoyl-[acyl-carrier protein]:malonyl-[acyl-carrier-protein] (rxn05350), EC 2.3.1.41, 2.3.1.85, 2.3.1.86, 2.3.1.179, 2.3.1.180
   H+ + Hexanoyl-ACP + Malonyl-acyl-carrierprotein- -> CO2 + 3-oxooctanoyl-acp + ACP  (cytosol)

24. (3R)-3-Hydroxyoctanoyl-[acyl-carrier-protein]:NADP+ oxidoreductase (rxn05341), EC 1.1.1.100, 2.3.1.85, 2.3.1.86
   NADPH + H+ + 3-oxooctanoyl-acp -> NADP + (R)-3-Hydroxyoctanoyl-[acyl-carrier protein]  (cytosol)

25. (3R)-3-Hydroxybutanoyl-[acyl-carrier-protein] hydro-lyase (rxn05334), EC 2.3.1.85, 2.3.1.86, 4.2.1.58, 4.2.1.59, 4.2.1.61
   (R)-3-Hydroxyoctanoyl-[acyl-carrier protein] <-> H2O + (2E)-Octenoyl-[acp]  (cytosol)

26. Octanoyl-[acyl-carrier protein]:malonyl-CoA (rxn05325), EC 1.3.1.9, 2.3.1.86
   NADH + H+ + (2E)-Octenoyl-[acp] -> NAD + Octanoyl-ACP  (cytosol)

27. Acyl-[acyl-carrier-protein]:malonyl-[acyl-carrier-protein] (rxn05347), EC 2.3.1.41, 2.3.1.85, 2.3.1.86, 2.3.1.179, 2.3.1.180
   H+ + Malonyl-acyl-carrierprotein- + Acetyl-ACP -> CO2 + Acetoacetyl-ACP + ACP  (cytosol)

28. (3R)-3-Hydroxybutanoyl-[acyl-carrier protein]:NADP+ oxidoreductase (rxn05339), EC 1.1.1.100, 2.3.1.85, 2.3.1.86
   NADP + (R)-3-Hydroxybutanoyl-[acyl-carrier protein] <-> NADPH + H+ + Acetoacetyl-ACP  (cytosol)

29. Palmitate:CoA ligase (AMP-forming) (rxn00947), EC 6.2.1.3
   ATP + CoA + H+ + Palmitate -> PPi + AMP + Palmitoyl-CoA  (cytosol)

30. (3R)-3-Hydroxybutanoyl-[acyl-carrier-protein] hydro-lyase (rxn05329), EC 4.2.1.58
   (R)-3-Hydroxybutanoyl-[acyl-carrier protein] <-> H2O + But-2-enoyl-[acyl-carrier protein]  (cytosol)

31. Butyryl-[acyl-carrier protein]:malonyl-CoA (rxn05322), EC 1.3.1.9, 2.3.1.86
   NADH + H+ + But-2-enoyl-[acyl-carrier protein] -> NAD + Butyryl-ACP  (cytosol)

32. 3oxoacyl-acp reductase (c18:0) (rxn07577), EC 1.1.1.100
   NADPH + H+ + 3-Oxostearoyl-[acp] -> NADP + 3-Hydroxystearoyl-[acp]  (cytosol)

33. 3hydroxyacyl-acp dehydratase (c18:0) (rxn07578), EC 4.2.1.-
   H2O + (2E)-Octadecenoyl-[acp] -> 3-Hydroxystearoyl-[acp]  (cytosol)

34. rxn07579, EC 1.3.1.-
   NADH + H+ + (2E)-Octadecenoyl-[acp] -> NAD + Stearoyl-[acyl-carrier protein]  (cytosol)